One subsystem of AGORA2 Alistipes obesi isolate ph8, a genome-scale metabolic model of Alistipes obesi isolate ph8, version 2.01: 86 reactions and 98 genes.

- ATP + H2O → ADP + H+ + phosphate in the cytosol. Demand for ATP, Cytosolic, no gene assigned.
- → DNA replication in the cytosol. DNA replication, encoded by unknown gene and HGGM_RS00625 and HGGM_RS04895 and unknown genes and (HGGM_RS10135 or HGGM_RS01490) and unknown gene and HGGM_RS01570 and (HGGM_RS00585 or HGGM_RS09785) and HGGM_RS03875 and HGGM_RS03870 and unknown gene and (HGGM_RS05735 or HGGM_RS14255) and HGGM_RS00420 and HGGM_RS03840 and HGGM_RS00900 and HGGM_RS07715 and HGGM_RS06885 and unknown genes and HGGM_RS06715 and HGGM_RS01795 and HGGM_RS07225.
- → Protein biosynthesis in the cytosol. Protein biosynthesis, encoded by HGGM_RS05460 and HGGM_RS05690 and HGGM_RS12955 and HGGM_RS02525 and HGGM_RS08450 and HGGM_RS02820 and HGGM_RS08385 and HGGM_RS08460 and HGGM_RS00120 and HGGM_RS05450 and HGGM_RS10395 and HGGM_RS08490 and HGGM_RS03595 and HGGM_RS08360 and HGGM_RS08495 and HGGM_RS05455 and HGGM_RS02815 and HGGM_RS08375 and HGGM_RS06445 and HGGM_RS08445 and unknown gene and HGGM_RS01110 and HGGM_RS08500 and HGGM_RS13580 and HGGM_RS08405 and HGGM_RS10390 and HGGM_RS08415 and unknown gene and HGGM_RS13365 and HGGM_RS08430 and HGGM_RS05300 and unknown gene and HGGM_RS08455 and unknown gene and HGGM_RS09145 and HGGM_RS08425 and HGGM_RS10970 and HGGM_RS13370 and HGGM_RS08470 and HGGM_RS14175 and HGGM_RS13450 and HGGM_RS08505 and HGGM_RS06785 and HGGM_RS11520 and HGGM_RS12150 and HGGM_RS13265 and HGGM_RS08400 and HGGM_RS04700 and HGGM_RS07930 and HGGM_RS08420 and HGGM_RS08380 and unknown gene and HGGM_RS04210 and HGGM_RS08355 and HGGM_RS01300 and HGGM_RS12950 and HGGM_RS02810 and unknown gene and HGGM_RS08390 and HGGM_RS04645 and HGGM_RS08370 and HGGM_RS09120 and HGGM_RS10700 and HGGM_RS01455 and HGGM_RS08270 and HGGM_RS04790 and HGGM_RS07965 and HGGM_RS05745 and HGGM_RS08440 and HGGM_RS08515 and HGGM_RS12945 and HGGM_RS08410 and HGGM_RS10695 and HGGM_RS00825 and HGGM_RS08465 and HGGM_RS08395 and HGGM_RS08435.
- → RNA transcription in the cytosol. RNA transcription, encoded by HGGM_RS06800 and unknown genes and HGGM_RS13605 and HGGM_RS12935 and HGGM_RS10840 and unknown gene and HGGM_RS01335 and unknown gene and HGGM_RS08510 and HGGM_RS12940 and HGGM_RS04530.
Boundary reactions, cytosol, leaves the system: 5-deoxyribose.
Boundary reactions, extracellular space, both ways: meso-2,6-Diaminoheptanedioate; Acetate; N-acetyl-D-glucosamine; Adenosine; Adenosylcobalamin; 2-Oxoglutarate; Arbutin; L-arginine; calcium(2+); Cob(I)alamin; Cob(II)alamin; Cadmium; Citrate; Chloride; Carbon dioxide; Co2+; chromate; Cu2+; L-cysteine; Cytidine; 2-deoxyadenosine; Deoxycytidine; Deoxyguanosine; Deoxyinosine; Deoxyuridine; Fe2+; Fe3+; Folate; D-Fructose; Fumarate; galactitol; D-Galacturonate; D-Glucosamine; D-glucose; D-glucuronate; Glycerol; Glycerol 3-phosphate; Guanosine; Oxidized glutathione; proton; Water; L-isoleucine; Inosine; potassium; D-lactate; L-leucine; Maltose; D-Mannose; L-methionine; magnesium; Mn2+; D-Mannitol; Menaquinone 7; Sodium; Nicotinate; Ammonium; O2; Protoheme; hydrogenphosphate; Diphosphate; Putrescine; Riboflavin; L-Rhamnose; Salicin; D-glucitol; L-serine; Siroheme; sulfate; Spermidine; Succinate; Sucrose; Thiamin; L-threonine; Thymidine; Trehalose; L-tryptophan; Uridine; aldehydo-D-xylose; Zinc.
Boundary reactions, cytosol, both ways: Produced biomass; Peptidoglycan polymer (n-1 subunits).

Subsystem: Exchange/demand reaction